Type IV secretion system in Gemmatimonas aurantiaca T-27

Genome GCF_000010305.1 (Other_Bacteria); 1 of 18 orthologous groups present.

- VirJ, Type IV secretion/DNA transfer system protein VirJ (COG3946): GAU_RS16055 (WP_015894952.1, 1375 aa)
Not found in this genome: VirB1 (COG6031), VirB2 (COG3838), VirB3 (COG3702), VirB4 (COG3451), VirB5 (COG6032), VirB6 (COG3704), VirB7 (COG6033), VirB8 (COG3736), VirB9 (COG3504), VirB10 (COG2948), VirB11 (COG0630), VirD2 (COG3843), VirD4 (COG3505), TraF (COG4959), TrbD (COG5268), TrbF (COG3701), TrbL (COG3846)
